L-histidine biosynthesis in Natronorubrum aibiense

Class: Amino-acid biosynthesis. Proteins placed by automatic annotation (unreviewed entries).

Sub-pathway: L-histidine from 5-phospho-alpha-D-ribose 1-diphosphate
Step 1 of 9: ATP phosphoribosyltransferase (EC 2.4.2.17). Genes: hisG (GCU68_05620, A0A5P9P1Q0)
  1-(5-phospho-beta-D-ribosyl)-ATP + diphosphate = 5-phospho-alpha-D-ribose 1-diphosphate + ATP [RHEA:18473]
Step 2 of 9: phosphoribosyl-ATP diphosphatase (EC 3.6.1.31). Genes: hisE (GCU68_07810, A0A5P9P2U8)
  1-(5-phospho-beta-D-ribosyl)-ATP + H2O = 1-(5-phospho-beta-D-ribosyl)-5'-AMP + diphosphate + H(+) [RHEA:22828]
Step 3 of 9: phosphoribosyl-AMP cyclohydrolase (EC 3.5.4.19). Genes: hisI (GCU68_06625, A0A5P9P2A5)
  1-(5-phospho-beta-D-ribosyl)-5'-AMP + H2O = 1-(5-phospho-beta-D-ribosyl)-5-[(5-phospho-beta-D-ribosylamino)methylideneamino]imidazole-4-carboxamide [RHEA:20049]
Step 4 of 9: 1-(5-phosphoribosyl)-5-[(5-phosphoribosylamino)methylideneamino]imidazole-4-carboxamide isomerase (EC 5.3.1.16). Genes: hisA (GCU68_07390, A0A5P9P2K0)
  1-(5-phospho-beta-D-ribosyl)-5-[(5-phospho-beta-D-ribosylamino)methylideneamino]imidazole-4-carboxamide = 5-[(5-phospho-1-deoxy-D-ribulos-1-ylimino)methylamino]-1-(5-phospho-beta-D-ribosyl)imidazole-4-carboxamide [RHEA:15469]
Step 5 of 9: imidazole glycerol-phosphate synthase (EC 4.3.2.10). Genes: hisF (GCU68_15170, A0A5P9P6H4)
  5-[(5-phospho-1-deoxy-D-ribulos-1-ylimino)methylamino]-1-(5-phospho-beta-D-ribosyl)imidazole-4-carboxamide + L-glutamine = D-erythro-1-(imidazol-4-yl)glycerol 3-phosphate + 5-amino-1-(5-phospho-beta-D-ribosyl)imidazole-4-carboxamide + L-glutamate + H(+) [RHEA:24793]
Step 5 of 9: imidazole glycerol-phosphate synthase (EC 4.3.2.10); glutaminase (EC 3.5.1.2). Genes: hisH (GCU68_03045, A0A5P9P0K1)
  5-[(5-phospho-1-deoxy-D-ribulos-1-ylimino)methylamino]-1-(5-phospho-beta-D-ribosyl)imidazole-4-carboxamide + L-glutamine = D-erythro-1-(imidazol-4-yl)glycerol 3-phosphate + 5-amino-1-(5-phospho-beta-D-ribosyl)imidazole-4-carboxamide + L-glutamate + H(+) [RHEA:24793]
  L-glutamine + H2O = L-glutamate + NH4(+) [RHEA:15889]
Step 6 of 9: imidazoleglycerol-phosphate dehydratase (EC 4.2.1.19). Genes: hisB (GCU68_07410, A0A5P9P2K2)
  D-erythro-1-(imidazol-4-yl)glycerol 3-phosphate = 3-(imidazol-4-yl)-2-oxopropyl phosphate + H2O [RHEA:11040]
Step 7 of 9: histidinol-phosphate transaminase (EC 2.6.1.9). Genes: hisC (GCU68_14680, A0A5P9P6H9)
  L-histidinol phosphate + 2-oxoglutarate = 3-(imidazol-4-yl)-2-oxopropyl phosphate + L-glutamate [RHEA:23744]
Step 8 of 9: histidinol-phosphatase (EC 3.1.3.15). Genes: GCU68_08300 (A0A5P9P3W2)
  L-histidinol phosphate + H2O = L-histidinol + phosphate [RHEA:14465]
Step 9 of 9: histidinol dehydrogenase (EC 1.1.1.23). Genes: hisD (GCU68_14810, A0A5P9P6B7)
  L-histidinol + 2 NAD(+) + H2O = L-histidine + 2 NADH + 3 H(+) [RHEA:20641]
